AGORA2 Prevotella dentasini JCM 15908: Phenylalanine metabolism
Organism: Prevotella dentasini JCM 15908
7 reactions and 6 genes.
Reactions are grouped by the subsystem they have in other AGORA2 strains.

1. L-Arogenate hydro-lyase (AROH), EC 4.2.1.51
   L-Arogenate + proton → Carbon dioxide + Water + L-phenylalanine  (cytoplasm)
   MetaNetX MNXR8552

2. 3-deoxy-D-arabino-heptulosonate 7-phosphate synthetase (DDPA), EC 4.1.2.15
   D-Erythrose 4-phosphate + Water + Phosphoenolpyruvate → 2-Dehydro-3-deoxy-D-arabino-heptonate 7-phosphate + hydrogenphosphate  (cytoplasm)
   Genes: unknown genes and JCM15908_RS10070
   MetaNetX MNXR1486

3. 3-dehydroquinate synthase (DHQS), EC 4.2.3.4
   2-Dehydro-3-deoxy-D-arabino-heptonate 7-phosphate → 3-Dehydroquinate + hydrogenphosphate  (cytoplasm)
   Genes: JCM15908_RS03680
   MetaNetX MNXR1594

4. 3-dehydroquinate dehydratase, irreversible (DHQTi), EC 4.2.1.10
   3-Dehydroquinate → 3-Dehydroshikimate + Water  (cytoplasm)
   Genes: JCM15908_RS00475
   MetaNetX MNXR55233

5. shikimate dehydrogenase (SHK3Dr), EC 1.1.1.25
   3-Dehydroshikimate + proton + Nicotinamide adenine dinucleotide phosphate - reduced ⇌ Nicotinamide adenine dinucleotide phosphate + Shikimate  (cytoplasm)
   Genes: JCM15908_RS07850
   MetaNetX MNXR55917

6. shikimate kinase (SHKK), EC 2.7.1.71
   ATP + Shikimate → ADP + proton + Shikimate 5-phosphate  (cytoplasm)
   Genes: JCM15908_RS09665
   MetaNetX MNXR4842

7. 3-phosphoshikimate 1-carboxyvinyltransferase (PSCVT), EC 2.5.1.19
   Phosphoenolpyruvate + Shikimate 5-phosphate ⇌ 5-O-(1-Carboxyvinyl)-3-phosphoshikimate + hydrogenphosphate  (cytoplasm)
   Genes: JCM15908_RS01925
   MetaNetX MNXR4464

Genes: JCM15908_RS10070, JCM15908_RS03680, JCM15908_RS00475, JCM15908_RS01925, JCM15908_RS07850, JCM15908_RS09665